Organism: Methylobacterium phyllostachyos. Proteins placed by automatic annotation (unreviewed entries).

Sub-pathway: D-glycero-alpha-D-manno-heptose 7-phosphate and D-glycero-beta-D-manno-heptose 7-phosphate from sedoheptulose 7-phosphate
Step 1 of 1: D-sedoheptulose-7-phosphate isomerase (EC 5.3.1.28). Genes: gmhA (SAMN05216360_110252, A0A1H0DQL8)
  2 D-sedoheptulose 7-phosphate = D-glycero-alpha-D-manno-heptose 7-phosphate + D-glycero-beta-D-manno-heptose 7-phosphate [RHEA:27489]

Pathway: D-glycero-D-manno-heptose 7-phosphate biosynthesis (carbohydrate biosynthesis) in Methylobacterium phyllostachyos.
